# Arginine and proline metabolism - Thermococcus sp. 2319x1
KEGG pathway thv00330
Organism: Thermococcus sp. 2319x1 (Prokaryotes > Archaea > Methanobacteriota > Thermococcus)
Projected from a reference pathway through KEGG orthologs, so not all of it need apply to this organism.
Class: Metabolism > Amino acid metabolism

Polyamine biosynthesis, arginine => agmatine => putrescine => spermidine (module M00133, complete in this genome)
1) L-Arginine => Agmatine. L-Arginine <=> Agmatine + CO2 (R00566, EC 4.1.1.19). Catalysed by arginine decarboxylase: ADU37_CDS11930.
2) Agmatine => Putrescine. Agmatine + H2O <=> Putrescine + Urea (R01157, EC 3.5.3.11). Catalysed by agmatinase: ADU37_CDS01850, ADU37_CDS03560, ADU37_CDS10390.
3) New starting compound: S-Adenosyl-L-methionine => S-Adenosylmethioninamine. S-Adenosyl-L-methionine + H+ <=> S-Adenosylmethioninamine + CO2 (R00178, EC 4.1.1.50). Catalysed by S-adenosylmethionine decarboxylase: ADU37_CDS11940, ADU37_CDS19250.
4) S-Adenosylmethioninamine + Putrescine => Spermidine. S-Adenosylmethioninamine + Putrescine <=> 5'-Methylthioadenosine + Spermidine (R01920, EC 2.5.1.16). Catalysed by spermidine synthase: ADU37_CDS11950.

Further reactions
  (S)-1-Pyrroline-5-carboxylate <=> L-Proline. L-Proline + NADP+ <=> (S)-1-Pyrroline-5-carboxylate + NADPH + H+ (R01251, EC 1.5.1.2). Catalysed by pyrroline-5-carboxylate reductase: ADU37_CDS10100.
  (S)-1-Pyrroline-5-carboxylate <=> L-Proline. L-Proline + NAD+ <=> (S)-1-Pyrroline-5-carboxylate + NADH + H+ (R01248, EC 1.5.1.2). Catalysed by pyrroline-5-carboxylate reductase: ADU37_CDS10100.
  4-Guanidinobutanamide => 4-Guanidinobutanoate. 4-Guanidinobutanamide + H2O <=> 4-Guanidinobutanoate + Ammonia (R03180, EC 3.5.1.4). Catalysed by amidase: ADU37_CDS08140.
  Creatinine <=> Creatine. Creatinine + H2O <=> Creatine (R01884, EC 3.5.2.10). Catalysed by creatinine amidohydrolase: ADU37_CDS12000.
  L-1-Pyrroline-3-hydroxy-5-carboxylate => Hydroxyproline. Hydroxyproline + NAD+ <=> L-1-Pyrroline-3-hydroxy-5-carboxylate + NADH + H+ (R03291, EC 1.5.1.2). Catalysed by pyrroline-5-carboxylate reductase: ADU37_CDS10100.
  L-1-Pyrroline-3-hydroxy-5-carboxylate => Hydroxyproline. Hydroxyproline + NADP+ <=> L-1-Pyrroline-3-hydroxy-5-carboxylate + NADPH + H+ (R03293, EC 1.5.1.2). Catalysed by pyrroline-5-carboxylate reductase: ADU37_CDS10100.
  L-erythro-4-Hydroxyglutamate => (4R)-4-Hydroxy-2-oxoglutarate. L-erythro-4-Hydroxyglutamate + 2-Oxoglutarate <=> (4R)-4-Hydroxy-2-oxoglutarate + L-Glutamate (R05052, EC 2.6.1.1). Catalysed by aspartate aminotransferase: ADU37_CDS10220, ADU37_CDS13830.
  L-Proline <=> D-Proline (R01255, EC 5.1.1.4). Catalysed by proline racemase: ADU37_CDS13580.

Modules complete in this genome
  Polyamine biosynthesis, arginine => agmatine => putrescine => spermidine (M00133)
